A KEGG organism pathway
Organism: Vagococcus luciliae (Prokaryotes > Bacteria > Bacilli > Vagococcus)
Projected from a reference pathway through KEGG orthologs, so not all of it need apply to this organism.

Reaction sequence 1:
(1) Pyruvate + Thiamin diphosphate => 2-(alpha-Hydroxyethyl)thiamine diphosphate. Pyruvate + Thiamin diphosphate <=> 2-(alpha-Hydroxyethyl)thiamine diphosphate + CO2 (R00014, EC 1.2.4.1). Catalysed by pyruvate dehydrogenase E1 component subunit alpha: pdhA_1 (G314FT_09970), pdhA_2 (G314FT_18810); pyruvate dehydrogenase E1 component subunit beta: pdhB_1 (G314FT_09980), pdhB_2 (G314FT_18800).
(2) 2-(alpha-Hydroxyethyl)thiamine diphosphate + Enzyme N6-(lipoyl)lysine <=> [Dihydrolipoyllysine-residue acetyltransferase] S-acetyldihydrolipoyllysine + Thiamin diphosphate (R03270, EC 1.2.4.1). Catalysed by pyruvate dehydrogenase E1 component subunit alpha: pdhA_1, pdhA_2; pyruvate dehydrogenase E1 component subunit beta: pdhB_1, pdhB_2.
(3) [Dihydrolipoyllysine-residue acetyltransferase] S-acetyldihydrolipoyllysine <=> Acetyl-CoA + Enzyme N6-(dihydrolipoyl)lysine. Acetyl-CoA + Enzyme N6-(dihydrolipoyl)lysine <=> CoA + [Dihydrolipoyllysine-residue acetyltransferase] S-acetyldihydrolipoyllysine (R02569, EC 2.3.1.12). Catalysed by pyruvate dehydrogenase E2 component (dihydrolipoyllysine-residue acetyltransferase): pdhC_1 (G314FT_09990), pdhC_2 (G314FT_18790).
Alternative to steps 1-3: Pyruvate => Acetyl-CoA. Pyruvate + CoA + NAD+ <=> Acetyl-CoA + CO2 + NADH + H+ (R00209, EC 1.2.1.104). Catalysed by pyruvate dehydrogenase E1 component subunit alpha: pdhA_1, pdhA_2; pyruvate dehydrogenase E1 component subunit beta: pdhB_1, pdhB_2; dihydrolipoyl dehydrogenase: pdhD_1 (G314FT_10000), pdhD_2 (G314FT_18830); pyruvate dehydrogenase E2 component (dihydrolipoyllysine-residue acetyltransferase): pdhC_1, pdhC_2. Alternatively: 2 Reduced ferredoxin + Acetyl-CoA + CO2 + 2 H+ <=> 2 Oxidized ferredoxin + Pyruvate + CoA (R01196, EC 1.2.7.1). Catalysed by pyruvate-ferredoxin/flavodoxin oxidoreductase: G314FT_10450. Alternatively: Pyruvate + CoA + Oxidized flavodoxin <=> Acetyl-CoA + CO2 + Reduced flavodoxin (R10866, EC 1.2.8.1). Catalysed by pyruvate-ferredoxin/flavodoxin oxidoreductase: G314FT_10450.
(4) Enzyme N6-(dihydrolipoyl)lysine <=> Enzyme N6-(lipoyl)lysine. Enzyme N6-(dihydrolipoyl)lysine + NAD+ <=> Enzyme N6-(lipoyl)lysine + NADH + H+ (R07618, EC 1.8.1.4). Catalysed by dihydrolipoyl dehydrogenase: pdhD_1, pdhD_2.

Reaction sequence 2:
(1) Acetyl-CoA <=> Acetyl phosphate. Acetyl-CoA + Orthophosphate <=> CoA + Acetyl phosphate (R00230, EC 2.3.1.8). Catalysed by phosphate acetyltransferase: pta_1 (G314FT_01610).
(2) Acetyl phosphate <=> Acetate. ATP + Acetate <=> ADP + Acetyl phosphate (R00315, EC 2.7.2.1). Catalysed by acetate kinase: ackA (G314FT_08380).

Further reactions:
Pyruvate <=> Phosphoenolpyruvate. ATP + Pyruvate + Orthophosphate <=> AMP + Phosphoenolpyruvate + Diphosphate (R00206, EC 2.7.9.1). Catalysed by pyruvate, orthophosphate dikinase: ppdK (G314FT_18310).
Phosphoenolpyruvate => Pyruvate. ATP + Pyruvate <=> ADP + Phosphoenolpyruvate (R00200, EC 2.7.1.40). Catalysed by pyruvate kinase: pyk (G314FT_17220).
Pyruvate => Acetyl phosphate. Pyruvate + Orthophosphate + Oxygen <=> Acetyl phosphate + Hydrogen peroxide + CO2 (R00207, EC 1.2.3.3). Catalysed by pyruvate oxidase: ydaP (G314FT_02740).
Acetyl phosphate => Acetate. Acetyl phosphate + H2O <=> Acetate + Orthophosphate (R00317, EC 3.6.1.7). Catalysed by acylphosphatase: acyP (G314FT_13820).
Acetyl-CoA + Formate <=> Pyruvate. Acetyl-CoA + Formate <=> CoA + Pyruvate (R00212, EC 2.3.1.54). Catalysed by formate C-acetyltransferase: pflB (G314FT_15830).
Acetyl-CoA => Acetoacetyl-CoA. 2 Acetyl-CoA <=> CoA + Acetoacetyl-CoA (R00238, EC 2.3.1.9). Catalysed by acetyl-CoA C-acetyltransferase: thlA (G314FT_09890).
(S)-Malate <=> Pyruvate. (S)-Malate + NAD+ <=> Pyruvate + CO2 + NADH + H+ (R00214, EC 1.1.1.38). Catalysed by malate dehydrogenase (oxaloacetate-decarboxylating): G314FT_13170.
Pyruvate => Oxaloacetate. ATP + Pyruvate + HCO3- <=> ADP + Orthophosphate + Oxaloacetate (R00344, EC 6.4.1.1). Catalysed by pyruvate carboxylase: pycA (G314FT_11920).
Acetyl-CoA => Malonyl-CoA. ATP + Acetyl-CoA + HCO3- <=> ADP + Orthophosphate + Malonyl-CoA (R00742, EC 6.4.1.2). Catalysed by acetyl-CoA carboxylase, biotin carboxylase subunit: cfiB (G314FT_13500); acetyl-CoA carboxylase carboxyl transferase subunit alpha: accA (G314FT_13520); acetyl-CoA carboxylase carboxyl transferase subunit beta: accD (G314FT_13510); acetyl-CoA carboxylase biotin carboxyl carrier protein: accB (G314FT_13480).
(R)-Lactate <=> Pyruvate. (R)-Lactate + NAD+ <=> Pyruvate + NADH + H+ (R00704, EC 1.1.1.28). Catalysed by D-lactate dehydrogenase: ldhD (G314FT_18850).
Phosphoenolpyruvate => Pyruvate. Nucleoside triphosphate + Pyruvate <=> NDP + Phosphoenolpyruvate (R02320, EC 2.7.1.40). Catalysed by pyruvate kinase: pyk.
(S)-Lactate <=> Pyruvate. (S)-Lactate + NAD+ <=> Pyruvate + NADH + H+ (R00703, EC 1.1.1.27). Catalysed by L-lactate dehydrogenase: ldh (G314FT_04170), G314FT_05300.
Acetaldehyde <=> Acetyl-CoA. Acetaldehyde + CoA + NAD+ <=> Acetyl-CoA + NADH + H+ (R00228, EC 1.2.1.10). Catalysed by acetaldehyde dehydrogenase (acetylating): adhE_1 (G314FT_01650); acetaldehyde dehydrogenase / alcohol dehydrogenase: adhE_4 (G314FT_08110), adhE_5 (G314FT_09000).
Acetaldehyde <=> Acetate. Acetaldehyde + NAD+ + H2O <=> Acetate + NADH + H+ (R00710, EC 1.2.1.3). Catalysed by aldehyde dehydrogenase (NAD+): aldA (G314FT_12510).
Ethanol <=> Acetaldehyde. Ethanol + NAD+ <=> Acetaldehyde + NADH + H+ (R00754, EC 1.1.1.1). Catalysed by acetaldehyde dehydrogenase / alcohol dehydrogenase: adhE_4, adhE_5.
(R)-S-Lactoylglutathione => (R)-Lactate. (R)-S-Lactoylglutathione + H2O <=> Glutathione + (R)-Lactate (R01736, EC 3.1.2.6). Catalysed by hydroxyacylglutathione hydrolase: G314FT_12080.
(R)-S-Lactoylglutathione <=> Methylglyoxal. (R)-S-Lactoylglutathione <=> Glutathione + Methylglyoxal (R02530, EC 4.4.1.5). Catalysed by lactoylglutathione lyase: G314FT_15190, gloA (G314FT_18630).

This pathway is Pyruvate metabolism - Vagococcus luciliae.
KEGG pathway vlc00620
Class: Metabolism > Carbohydrate metabolism

Modules complete in this genome:
Phosphate acetyltransferase-acetate kinase pathway, acetyl-CoA => acetate (M00579)
Pyruvate oxidation, pyruvate => acetyl-CoA (M00307)
